One subsystem of Gut microbiome atlas model msp_1314, a genome-scale metabolic model of unclassified Clostridiales 1 (metagenomic species pangenome msp_1314): 5 reactions.
The model file names no subsystems; reactions are grouped by the subsystem or pathway that their identifiers have in BiGG, VMH, KEGG or MetaCyc, so a group may be only a fragment of its pathway.

1. butyraldehyde:NAD+ oxidoreductase (CoA-acetylating), EC 1.2.1.10, 1.2.1.57
   NAD + CoA + Butanal => NADH + H+ + Butyryl-CoA  (cytosol)

2. 4-Hydroxybutanoate:NAD+ oxidoreductase, EC 1.1.1.61
   NADH + H+ + 4-Oxobutanoate => NAD + 4-Hydroxybutanoate  (cytosol)

3. acetyl-CoA: 4-hydroxybutanoate CoA transferase, EC 2.8.3.-
   Acetyl-CoA + 4-Hydroxybutanoate <=> Acetate + 4-Hydroxybutyryl-CoA  (cytosol)

4. 4-hydroxybutyryl-CoA dehydratase, EC 4.2.1.120
   4-Hydroxybutyryl-CoA <=> H2O + 3-Butenoyl-CoA  (cytosol)

5. Vinylacetyl-CoA delta3-delta2-isomerase, EC 5.3.3.3
   3-Butenoyl-CoA <=> Crotonyl-CoA  (cytosol)

Subsystem: Butanoate metabolism